Phenylalanine, tyrosine and tryptophan biosynthesis - Methanococcoides burtonii
KEGG pathway mbu00400
Organism: Methanococcoides burtonii (Prokaryotes > Archaea > Methanobacteriota > Methanococcoides)
Derived from the reference map by orthology, which does not show that the pathway is active here.
Class: Metabolism > Amino acid metabolism

Tryptophan biosynthesis, chorismate => tryptophan (module M00023, complete in this genome)
1) Chorismate => Anthranilate. Chorismate + Ammonia <=> Anthranilate + Pyruvate + H2O (R00985, EC 4.1.3.27). Catalysed by anthranilate synthase component I: trpE (Mbur_2365); anthranilate synthase component II: trpG (Mbur_2366). Alternatively: Chorismate + L-Glutamine <=> Anthranilate + Pyruvate + L-Glutamate (R00986, EC 4.1.3.27). Catalysed by anthranilate synthase component I: trpE; anthranilate synthase component II: trpG.
2) Anthranilate <=> N-(5-Phospho-D-ribosyl)anthranilate. N-(5-Phospho-D-ribosyl)anthranilate + Diphosphate <=> Anthranilate + 5-Phospho-alpha-D-ribose 1-diphosphate (R01073, EC 2.4.2.18). Catalysed by anthranilate phosphoribosyltransferase: trpD (Mbur_2363).
3) N-(5-Phospho-D-ribosyl)anthranilate <=> 1-(2-Carboxyphenylamino)-1-deoxy-D-ribulose 5-phosphate (R03509, EC 5.3.1.24). Catalysed by phosphoribosylanthranilate isomerase: trpF (Mbur_2364).
4) 1-(2-Carboxyphenylamino)-1-deoxy-D-ribulose 5-phosphate <=> Indoleglycerol phosphate. 1-(2-Carboxyphenylamino)-1-deoxy-D-ribulose 5-phosphate <=> Indoleglycerol phosphate + CO2 + H2O (R03508, EC 4.1.1.48). Catalysed by indole-3-glycerol phosphate synthase: trpC (Mbur_0107).
5) Indoleglycerol phosphate <=> L-Tryptophan. L-Serine + Indoleglycerol phosphate <=> L-Tryptophan + D-Glyceraldehyde 3-phosphate + H2O (R02722, EC 4.2.1.20). Catalysed by tryptophan synthase alpha chain: trpA (Mbur_0109); tryptophan synthase beta chain: trpB1 (Mbur_0108); tryptophan synthase beta chain: trpB2 (Mbur_1100).

Shikimate pathway, phosphoenolpyruvate + erythrose-4P => chorismate (module M00022, partly present)
1) Phosphoenolpyruvate + D-Erythrose 4-phosphate => 2-Dehydro-3-deoxy-D-arabino-heptonate 7-phosphate. Reaction R01826. No gene is listed for this step.
2) 2-Dehydro-3-deoxy-D-arabino-heptonate 7-phosphate => 3-Dehydroquinate. Reaction R03083. No gene is listed for this step.
3) 3-Dehydroquinate <=> 3-Dehydroshikimate. 3-Dehydroquinate <=> 3-Dehydroshikimate + H2O (R03084, EC 4.2.1.10). Catalysed by 3-dehydroquinate dehydratase I: aroD (Mbur_1999).
4) 3-Dehydroshikimate <=> Shikimate. Shikimate + NADP+ <=> 3-Dehydroshikimate + NADPH + H+ (R02413, EC 1.1.1.25). Catalysed by shikimate dehydrogenase: aroE (Mbur_1998).
5) Shikimate => Shikimate 3-phosphate. ATP + Shikimate <=> ADP + Shikimate 3-phosphate (R02412, EC 2.7.1.71). Catalysed by shikimate kinase: aroK (Mbur_0827), aroK (Mbur_0875).
6) Shikimate 3-phosphate <=> 5-O-(1-Carboxyvinyl)-3-phosphoshikimate. Phosphoenolpyruvate + Shikimate 3-phosphate <=> Orthophosphate + 5-O-(1-Carboxyvinyl)-3-phosphoshikimate (R03460, EC 2.5.1.19). Catalysed by 3-phosphoshikimate 1-carboxyvinyltransferase: Mbur_1078.
7) 5-O-(1-Carboxyvinyl)-3-phosphoshikimate => Chorismate. 5-O-(1-Carboxyvinyl)-3-phosphoshikimate <=> Chorismate + Orthophosphate (R01714, EC 4.2.3.5). Catalysed by chorismate synthase: aroC (Mbur_1012).

Phenylalanine biosynthesis, chorismate => phenylpyruvate => phenylalanine (module M00024, partly present)
1) Chorismate <=> Prephenate (R01715, EC 5.4.99.5). Catalysed by chorismate mutase: aroQ (Mbur_0876).
2) Prephenate => Phenylpyruvate. Prephenate <=> Phenylpyruvate + H2O + CO2 (R01373, EC 4.2.1.51). Catalysed by prephenate dehydratase: Mbur_0806.
3) Phenylpyruvate <=> L-Phenylalanine. L-Phenylalanine + 2-Oxoglutarate <=> Phenylpyruvate + L-Glutamate (R00694, EC 2.6.1.1, 2.6.1.9). Catalysed by aspartate aminotransferase: Mbur_0428, Mbur_1888; histidinol-phosphate aminotransferase: hisC (Mbur_2203).

Tyrosine biosynthesis, chorismate => HPP => tyrosine (module M00025, partly present)
1) Chorismate <=> Prephenate. Reaction R01715 (aroQ), as in step 1 of module M00024.
2) Prephenate <=> 3-(4-Hydroxyphenyl)pyruvate. Prephenate + NAD+ <=> 3-(4-Hydroxyphenyl)pyruvate + CO2 + NADH + H+ (R01728, EC 1.3.1.12). Catalysed by prephenate dehydrogenase: Mbur_1997.
3) 3-(4-Hydroxyphenyl)pyruvate <=> L-Tyrosine. L-Tyrosine + 2-Oxoglutarate <=> 3-(4-Hydroxyphenyl)pyruvate + L-Glutamate (R00734, EC 2.6.1.1, 2.6.1.9). Catalysed by aspartate aminotransferase: Mbur_0428, Mbur_1888; histidinol-phosphate aminotransferase: hisC.

Further reactions
- L-Arogenate => L-Phenylalanine. L-Arogenate <=> L-Phenylalanine + H2O + CO2 (R00691, EC 4.2.1.51). Catalysed by prephenate dehydratase: Mbur_0806.
- Indoleglycerol phosphate <=> Indole. Indoleglycerol phosphate <=> Indole + D-Glyceraldehyde 3-phosphate (R02340, EC 4.2.1.20). Catalysed by tryptophan synthase alpha chain: trpA; tryptophan synthase beta chain: trpB1; tryptophan synthase beta chain: trpB2.
- Indole => L-Tryptophan. L-Serine + Indole <=> L-Tryptophan + H2O (R00674, EC 4.2.1.20). Catalysed by tryptophan synthase alpha chain: trpA; tryptophan synthase beta chain: trpB1; tryptophan synthase beta chain: trpB2.
- 6-Deoxy-5-ketofructose 1-phosphate + L-Aspartate 4-semialdehyde => 2-Amino-3,7-dideoxy-D-threo-hept-6-ulosonic acid. L-Aspartate 4-semialdehyde + 6-Deoxy-5-ketofructose 1-phosphate <=> 2-Amino-3,7-dideoxy-D-threo-hept-6-ulosonic acid + Hydroxypyruvaldehyde phosphate (R08568, EC 2.2.1.10). Catalysed by fructose-bisphosphate aldolase / 2-amino-3,7-dideoxy-D-threo-hept-6-ulosonate synthase: Mbur_0917, Mbur_2001.
- 2-Amino-3,7-dideoxy-D-threo-hept-6-ulosonic acid => 3-Dehydroquinate. 2-Amino-3,7-dideoxy-D-threo-hept-6-ulosonic acid + H2O + NAD+ <=> 3-Dehydroquinate + Ammonia + NADH + H+ (R08569, EC 1.4.1.24). Catalysed by 3-dehydroquinate synthase II: Mbur_2000.

Compounds on the reference map, across all species
Phosphoenolpyruvate; L-Tryptophan; L-Phenylalanine; L-Tyrosine; Anthranilate; 5-Phospho-alpha-D-ribose 1-diphosphate; Phenylpyruvate; 3,4-Dihydroxybenzoate; Chorismate; Prephenate; D-Erythrose 4-phosphate; Quinate; D-Fructose 1,6-bisphosphate; L-Aspartate 4-semialdehyde; Indole; Shikimate; 3-Hydroxybenzoate; L-Arogenate; 3-Dehydroquinate; D-Fructose 1-phosphate; 3-(4-Hydroxyphenyl)pyruvate; 5-O-(1-Carboxyvinyl)-3-phosphoshikimate; 1-(2-Carboxyphenylamino)-1-deoxy-D-ribulose 5-phosphate; 3-Dehydroshikimate; Shikimate 3-phosphate; Indoleglycerol phosphate; N-(5-Phospho-D-ribosyl)anthranilate; 2-Dehydro-3-deoxy-D-arabino-heptonate 7-phosphate; 6-Deoxy-5-ketofructose 1-phosphate; 2-Amino-3,7-dideoxy-D-threo-hept-6-ulosonic acid; L-Homophenylalanine; 2-Oxo-4-phenylbutyric acid; 2-Benzylmalic acid; 3-Benzylmalic acid; (4R,5R)-4,5-Dihydroxycyclohexa-1(6),2-diene-1-carboxylate

Modules complete in this genome
- Tryptophan biosynthesis, chorismate => tryptophan (M00023)

Related pathways
- Glycolysis / Gluconeogenesis; Pentose phosphate pathway; Tyrosine metabolism; Phenylalanine metabolism; Tryptophan metabolism; Carbon fixation by Calvin cycle; Folate biosynthesis
